Organism: Cupriavidus phytorum. Proteins placed by automatic annotation (unreviewed entries).

Other members. Genes: C7416_101959 (A0A2W7R971)

Pathway: glycosylphosphatidylinositol-anchor biosynthesis (glycolipid biosynthesis) in Cupriavidus phytorum.
